Organism: Chenopodium quinoa
Source: MapMan bin assignment (MapMan store resource 546)

Genes assigned to this bin (3):
- aur62005949-ra
- aur62028116-ra
- aur62030650-ra

MapMan bin: Cell division > meiotic recombination > meiotic double strand break initiation > meiotic topoisomerase-VI complex > accessory component MIDGET
Identifier: 13.3.2.1.3
Parent bin: Cell division > meiotic recombination > meiotic double strand break initiation > meiotic topoisomerase-VI complex
